Biosynthesis of unsaturated fatty acids - Sphingobium indicum UT26S
KEGG pathway sjp01040
Organism: Sphingobium indicum UT26S (Prokaryotes > Bacteria > Alphaproteobacteria > Sphingobium)
Derived from the reference map by orthology, which does not show that the pathway is active here.
Class: Metabolism > Lipid metabolism

## Reactions
Palmitoyl-CoA => Hexadecanoic acid. Palmitoyl-CoA + H2O <=> CoA + Hexadecanoic acid (R01274, EC 3.1.2.2, 3.1.2.-). Catalysed by acyl-CoA thioesterase I: pldB (SJA_C2-00760); acyl-CoA thioesterase: SJA_C1-00670, SJA_C1-20630.
